MapMan bin: Protein biosynthesis > organelle machinery > mitochondrial ribosome > large ribosomal subunit proteome > component mtRPL4
Species: Brassica napus
Database: MapMan bin assignment (PLAZA 5.0)
Identifier: 17.7.1.1.5
Parent bin: Protein biosynthesis > organelle machinery > mitochondrial ribosome > large ribosomal subunit proteome

Genes assigned to this bin (4):
- A07p00590
- C07p01050
- C08p42330
- A09p59050
